Organism: Rattus norvegicus (translated from human by orthology)
Evidence: text mining, prediction, high-throughput screens or automatic expansion of pathway diagrams; not curated as such by hand

Text-mined or predicted regulation:
Tp53 (Cellular tumor antigen p53) regulates transcription of [this gene product] [PAZAR, DoRothEA confidence D; PMID 21394211]
Transcription factors without a cited paper, each regulates transcription of [this gene product]: A0A8I5ZMQ8 [ARACNe-GTEx, PAZAR, DoRothEA confidence D]; A6IHU9, Egr1, Ets1, Foxa1, Gata2, Gata3, Hnf4a, Mitf, Prdm14, Tfap2c [PAZAR, DoRothEA confidence D]

Target: Snx7
Identifier: F7EXP7